Cell cycle organisation > mitosis and meiosis > meiotic recombination > meiotic crossover > class II interference-insensitive crossover pathway > MUS81-dependent pathway > MUS81-EME1 Holliday junction cleavage heterodimer > component EME1
Setaria viridis, MapMan bin assignment (PLAZA 5.0)

Identifier: 13.3.5.5.2.1.1.2
Parent bin: Cell cycle organisation > mitosis and meiosis > meiotic recombination > meiotic crossover > class II interference-insensitive crossover pathway > MUS81-dependent pathway > MUS81-EME1 Holliday junction cleavage heterodimer

Genes assigned to this bin (1):
- LOC117862500 (crossover junction endonuclease EME1)
